Fatty acid activation in Gallaecimonas xiamenensis 3 C 1
Subsystem of EMBL GEMs Gallaecimonas xiamenensis 3 C 1, a genome-scale metabolic model of Gallaecimonas xiamenensis 3 C 1. It holds 3 reactions and 1 gene.
The model file names no subsystems; reactions are grouped by the subsystem or pathway that their identifiers have in BiGG, VMH, KEGG or MetaCyc, so a group may be only a fragment of its pathway.

1. Fatty acid  CoA ligase  hexadecanoate, EC 6.2.1.3
   ATP + CoA + Hexadecanoate (n-C16:0) -> AMP + Palmitoyl-CoA (n-C16:0CoA) + Diphosphate  (cytosol)
   Genes: WP_008484014.1

2. Fatty acid  CoA ligase  hexadecenoate
   ATP + CoA + Hexadecenoate (n-C16:1) -> AMP + Hexadecenoyl-CoA (n-C16:1CoA) + Diphosphate  (cytosol)
   Genes: WP_008484014.1

3. Fatty acid  CoA ligase  octadecenoate
   ATP + CoA + Octadecenoate (n-C18:1) -> AMP + Octadecenoyl-CoA (n-C18:1CoA) + Diphosphate  (cytosol)
   Genes: WP_008484014.1